EMBL GEMs Bergeyella zoohelcum ATCC 43767: Alanine and Aspartate Metabolism
Organism: Bergeyella zoohelcum ATCC 43767
6 reactions and 5 genes.
The model file names no subsystems; reactions are grouped by the subsystem or pathway that their identifiers have in BiGG, VMH, KEGG or MetaCyc, so a group may be only a fragment of its pathway.

reaction | equation | compartment | EC | gene rule | PMID
Alanine racemase | L-Alanine <-> D-Alanine | cytosol | 5.1.1.1 | WP_002661776.1 | -
L-alanine transaminase | 2-Oxoglutarate + L-Alanine <-> L-Glutamate + Pyruvate | cytosol | 2.6.1.2 | WP_002663763.1 | -
Aspartate transaminase | 2-Oxoglutarate + L-Aspartate <-> L-Glutamate + Oxaloacetate | cytosol | 2.6.1.1 | WP_002663050.1 or WP_002663763.1 | -
L-asparaginase | L-Asparagine + H2O -> L-Aspartate + Ammonium | cytosol | 3.5.1.38 | WP_002663103.1 | -
L-aspartase | L-Aspartate -> Fumarate + Ammonium | cytosol | 4.3.1.1 | WP_002662513.1 | -
L-asparaginase | L-Asparagine + H2O -> L-Aspartate + Ammonium | periplasm | 3.5.1.38 | WP_002663103.1 | -